# Pag.A06G001064.1.v3.1
Organism: Populus alba x Populus glandulosa

Ligands in cell-cell communication lists:
Pag.B12G001249.1.v3.1: listed by PlantPhoneDB; from orthologs